One subsystem of ecYeastGEM_batch (ecModels, model), a genome-scale metabolic model of Saccharomyces cerevisiae S288C: 731 reactions and 29 genes (part 4 of 7).

280. PC (1-18:0, 2-18:1) diacylglycerol (1-16:1, 2-18:1) acyltransferase, ER membrane (reversible) (No1)
   triglyceride (1-16:1, 2-18:1, 3-18:1) [endoplasmic reticulum membrane] + 1-acylglycerophosphocholine (18:0) [endoplasmic reticulum membrane] + 0.080221 prot_P40345 [cytoplasm] → diglyceride (1-16:1, 2-18:1) [endoplasmic reticulum membrane] + phosphatidylcholine (1-18:0, 2-18:1) [endoplasmic reticulum membrane]
   Genes: LRO1

281. PC (1-18:1, 2-16:1) diacylglycerol (1-16:1, 2-18:1) acyltransferase, ER membrane (No1)
   diglyceride (1-16:1, 2-18:1) [endoplasmic reticulum membrane] + phosphatidylcholine (1-18:1, 2-16:1) [endoplasmic reticulum membrane] + 0.080221 prot_P40345 [cytoplasm] → triglyceride (1-16:1, 2-18:1, 3-16:1) [endoplasmic reticulum membrane] + 1-acylglycerophosphocholine (18:1) [endoplasmic reticulum membrane]
   Genes: LRO1

282. PC (1-18:1, 2-18:1) diacylglycerol (1-16:1, 2-18:1) acyltransferase, ER membrane (reversible) (No1)
   triglyceride (1-16:1, 2-18:1, 3-18:1) [endoplasmic reticulum membrane] + 1-acylglycerophosphocholine (18:1) [endoplasmic reticulum membrane] + 0.080221 prot_P40345 [cytoplasm] → diglyceride (1-16:1, 2-18:1) [endoplasmic reticulum membrane] + phosphatidylcholine (1-18:1, 2-18:1) [endoplasmic reticulum membrane]
   Genes: LRO1

283. PC (1-16:0, 2-18:1) diacylglycerol (1-16:1, 2-18:1) acyltransferase, ER membrane (No1)
   diglyceride (1-16:1, 2-18:1) [endoplasmic reticulum membrane] + phosphatidylcholine (1-16:0, 2-18:1) [endoplasmic reticulum membrane] + 0.080221 prot_P40345 [cytoplasm] → triglyceride (1-16:1, 2-18:1, 3-18:1) [endoplasmic reticulum membrane] + 1-acylglycerophosphocholine (16:0) [endoplasmic reticulum membrane]
   Genes: LRO1

284. PC (1-16:1, 2-18:1) diacylglycerol (1-16:1, 2-18:1) acyltransferase, ER membrane (reversible) (No1)
   triglyceride (1-16:1, 2-18:1, 3-18:1) [endoplasmic reticulum membrane] + 1-acylglycerophosphocholine (16:1) [endoplasmic reticulum membrane] + 0.080221 prot_P40345 [cytoplasm] → diglyceride (1-16:1, 2-18:1) [endoplasmic reticulum membrane] + phosphatidylcholine (1-16:1, 2-18:1) [endoplasmic reticulum membrane]
   Genes: LRO1

285. PC (1-16:1, 2-18:1) diacylglycerol (1-16:1, 2-18:1) acyltransferase, ER membrane (No1)
   diglyceride (1-16:1, 2-18:1) [endoplasmic reticulum membrane] + phosphatidylcholine (1-16:1, 2-18:1) [endoplasmic reticulum membrane] + 0.080221 prot_P40345 [cytoplasm] → triglyceride (1-16:1, 2-18:1, 3-18:1) [endoplasmic reticulum membrane] + 1-acylglycerophosphocholine (16:1) [endoplasmic reticulum membrane]
   Genes: LRO1

286. PC (1-16:1, 2-16:1) diacylglycerol (1-18:0, 2-18:1) acyltransferase, ER membrane (reversible) (No1)
   triglyceride (1-18:0, 2-18:1, 3-16:1) [endoplasmic reticulum membrane] + 1-acylglycerophosphocholine (16:1) [endoplasmic reticulum membrane] + 0.080221 prot_P40345 [cytoplasm] → diglyceride (1-18:0, 2-18:1) [endoplasmic reticulum membrane] + phosphatidylcholine (1-16:1, 2-16:1) [endoplasmic reticulum membrane]
   Genes: LRO1

287. diacylglycerol acyltransferase (1-18:0, 2-18:1, 3-16:0), ER membrane (arm)
   palmitoyl-CoA + diglyceride (1-18:0, 2-18:1) → pmet_r_2373  (endoplasmic reticulum membrane)
   Genes: ARE1 or ARE2 or DGA1

288. diacylglycerol acyltransferase (1-18:0, 2-18:1, 3-16:0), ER membrane (No1)
   2.69e-08 prot_P25628 [cytoplasm] + pmet_r_2373 [endoplasmic reticulum membrane] → coenzyme A [endoplasmic reticulum membrane] + triglyceride (1-18:0, 2-18:1, 3-16:0) [endoplasmic reticulum membrane]
   Genes: ARE1

289. diacylglycerol acyltransferase (1-18:0, 2-18:1, 3-16:0), ER membrane (No2)
   2.69e-08 prot_P53629 [cytoplasm] + pmet_r_2373 [endoplasmic reticulum membrane] → coenzyme A [endoplasmic reticulum membrane] + triglyceride (1-18:0, 2-18:1, 3-16:0) [endoplasmic reticulum membrane]
   Genes: ARE2

290. diacylglycerol acyltransferase (1-18:0, 2-18:1, 3-16:0), ER membrane (No3)
   0.00030193 prot_Q08650 [cytoplasm] + pmet_r_2373 [endoplasmic reticulum membrane] → coenzyme A [endoplasmic reticulum membrane] + triglyceride (1-18:0, 2-18:1, 3-16:0) [endoplasmic reticulum membrane]
   Genes: DGA1

291. diacylglycerol acyltransferase (1-18:0, 2-18:1, 3-16:1), ER membrane (arm)
   palmitoleoyl-CoA(4-) + diglyceride (1-18:0, 2-18:1) → pmet_r_2381  (endoplasmic reticulum membrane)
   Genes: ARE1 or ARE2 or DGA1

292. diacylglycerol acyltransferase (1-18:0, 2-18:1, 3-16:1), ER membrane (No1)
   2.69e-08 prot_P25628 [cytoplasm] + pmet_r_2381 [endoplasmic reticulum membrane] → coenzyme A [endoplasmic reticulum membrane] + triglyceride (1-18:0, 2-18:1, 3-16:1) [endoplasmic reticulum membrane]
   Genes: ARE1

293. PE (1-16:0, 2-16:1) diacylglycerol (1-18:0, 2-18:1) acyltransferase, ER membrane (reversible) (No1)
   triglyceride (1-18:0, 2-18:1, 3-16:1) [endoplasmic reticulum membrane] + 1-acylglycerophosphoethanolamine (16:0) [endoplasmic reticulum membrane] + 0.080221 prot_P40345 [cytoplasm] → diglyceride (1-18:0, 2-18:1) [endoplasmic reticulum membrane] + phosphatidylethanolamine (1-16:0, 2-16:1) [endoplasmic reticulum membrane]
   Genes: LRO1

294. diacylglycerol acyltransferase (1-18:0, 2-18:1, 3-18:0), ER membrane (arm)
   stearoyl-CoA + diglyceride (1-18:0, 2-18:1) → pmet_r_2389  (endoplasmic reticulum membrane)
   Genes: ARE1 or ARE2 or DGA1

295. diacylglycerol acyltransferase (1-18:0, 2-18:1, 3-18:0), ER membrane (No1)
   2.69e-08 prot_P25628 [cytoplasm] + pmet_r_2389 [endoplasmic reticulum membrane] → coenzyme A [endoplasmic reticulum membrane] + triglyceride (1-18:0, 2-18:1, 3-18:0) [endoplasmic reticulum membrane]
   Genes: ARE1

296. diacylglycerol acyltransferase (1-18:0, 2-18:1, 3-18:0), ER membrane (No2)
   2.69e-08 prot_P53629 [cytoplasm] + pmet_r_2389 [endoplasmic reticulum membrane] → coenzyme A [endoplasmic reticulum membrane] + triglyceride (1-18:0, 2-18:1, 3-18:0) [endoplasmic reticulum membrane]
   Genes: ARE2

297. diacylglycerol acyltransferase (1-18:0, 2-18:1, 3-18:0), ER membrane (No3)
   0.00030193 prot_Q08650 [cytoplasm] + pmet_r_2389 [endoplasmic reticulum membrane] → coenzyme A [endoplasmic reticulum membrane] + triglyceride (1-18:0, 2-18:1, 3-18:0) [endoplasmic reticulum membrane]
   Genes: DGA1

298. diacylglycerol acyltransferase (1-18:0, 2-18:1, 3-18:1), ER membrane (arm)
   oleoyl-CoA + diglyceride (1-18:0, 2-18:1) → pmet_r_2397  (endoplasmic reticulum membrane)
   Genes: ARE1 or ARE2 or DGA1

299. diacylglycerol acyltransferase (1-18:0, 2-18:1, 3-18:1), ER membrane (No1)
   2.69e-08 prot_P25628 [cytoplasm] + pmet_r_2397 [endoplasmic reticulum membrane] → coenzyme A [endoplasmic reticulum membrane] + triglyceride (1-18:0, 2-18:1, 3-18:1) [endoplasmic reticulum membrane]
   Genes: ARE1

300. PE (1-16:0, 2-18:1) diacylglycerol (1-18:0, 2-18:1) acyltransferase, ER membrane (reversible) (No1)
   triglyceride (1-18:0, 2-18:1, 3-18:1) [endoplasmic reticulum membrane] + 1-acylglycerophosphoethanolamine (16:0) [endoplasmic reticulum membrane] + 0.080221 prot_P40345 [cytoplasm] → diglyceride (1-18:0, 2-18:1) [endoplasmic reticulum membrane] + phosphatidylethanolamine (1-16:0, 2-18:1) [endoplasmic reticulum membrane]
   Genes: LRO1

301. PE (1-16:0, 2-16:1) diacylglycerol (1-18:0, 2-18:1) acyltransferase, ER membrane (No1)
   diglyceride (1-18:0, 2-18:1) [endoplasmic reticulum membrane] + phosphatidylethanolamine (1-16:0, 2-16:1) [endoplasmic reticulum membrane] + 0.080221 prot_P40345 [cytoplasm] → triglyceride (1-18:0, 2-18:1, 3-16:1) [endoplasmic reticulum membrane] + 1-acylglycerophosphoethanolamine (16:0) [endoplasmic reticulum membrane]
   Genes: LRO1

302. PE (1-16:1, 2-16:1) diacylglycerol (1-18:0, 2-18:1) acyltransferase, ER membrane (reversible) (No1)
   triglyceride (1-18:0, 2-18:1, 3-16:1) [endoplasmic reticulum membrane] + 1-acylglycerophosphoethanolamine (16:1) [endoplasmic reticulum membrane] + 0.080221 prot_P40345 [cytoplasm] → diglyceride (1-18:0, 2-18:1) [endoplasmic reticulum membrane] + phosphatidylethanolamine (1-16:1, 2-16:1) [endoplasmic reticulum membrane]
   Genes: LRO1

303. PE (1-16:1, 2-16:1) diacylglycerol (1-18:0, 2-18:1) acyltransferase, ER membrane (No1)
   diglyceride (1-18:0, 2-18:1) [endoplasmic reticulum membrane] + phosphatidylethanolamine (1-16:1, 2-16:1) [endoplasmic reticulum membrane] + 0.080221 prot_P40345 [cytoplasm] → triglyceride (1-18:0, 2-18:1, 3-16:1) [endoplasmic reticulum membrane] + 1-acylglycerophosphoethanolamine (16:1) [endoplasmic reticulum membrane]
   Genes: LRO1

304. PE (1-18:0, 2-16:1) diacylglycerol (1-18:0, 2-18:1) acyltransferase, ER membrane (reversible) (No1)
   triglyceride (1-18:0, 2-18:1, 3-16:1) [endoplasmic reticulum membrane] + 1-acylglycerophosphoethanolamine (18:0) [endoplasmic reticulum membrane] + 0.080221 prot_P40345 [cytoplasm] → diglyceride (1-18:0, 2-18:1) [endoplasmic reticulum membrane] + phosphatidylethanolamine (1-18:0, 2-16:1) [endoplasmic reticulum membrane]
   Genes: LRO1

305. PE (1-18:0, 2-16:1) diacylglycerol (1-18:0, 2-18:1) acyltransferase, ER membrane (No1)
   diglyceride (1-18:0, 2-18:1) [endoplasmic reticulum membrane] + phosphatidylethanolamine (1-18:0, 2-16:1) [endoplasmic reticulum membrane] + 0.080221 prot_P40345 [cytoplasm] → triglyceride (1-18:0, 2-18:1, 3-16:1) [endoplasmic reticulum membrane] + 1-acylglycerophosphoethanolamine (18:0) [endoplasmic reticulum membrane]
   Genes: LRO1

306. PE (1-18:1, 2-16:1) diacylglycerol (1-18:0, 2-18:1) acyltransferase, ER membrane (reversible) (No1)
   triglyceride (1-18:0, 2-18:1, 3-16:1) [endoplasmic reticulum membrane] + 1-acylglycerophosphoethanolamine (18:1) [endoplasmic reticulum membrane] + 0.080221 prot_P40345 [cytoplasm] → diglyceride (1-18:0, 2-18:1) [endoplasmic reticulum membrane] + phosphatidylethanolamine (1-18:1, 2-16:1) [endoplasmic reticulum membrane]
   Genes: LRO1

307. PE (1-18:1, 2-16:1) diacylglycerol (1-18:0, 2-18:1) acyltransferase, ER membrane (No1)
   diglyceride (1-18:0, 2-18:1) [endoplasmic reticulum membrane] + phosphatidylethanolamine (1-18:1, 2-16:1) [endoplasmic reticulum membrane] + 0.080221 prot_P40345 [cytoplasm] → triglyceride (1-18:0, 2-18:1, 3-16:1) [endoplasmic reticulum membrane] + 1-acylglycerophosphoethanolamine (18:1) [endoplasmic reticulum membrane]
   Genes: LRO1

308. PC (1-16:0, 2-16:1) diacylglycerol (1-18:0, 2-18:1) acyltransferase, ER membrane (reversible) (No1)
   triglyceride (1-18:0, 2-18:1, 3-16:1) [endoplasmic reticulum membrane] + 1-acylglycerophosphocholine (16:0) [endoplasmic reticulum membrane] + 0.080221 prot_P40345 [cytoplasm] → diglyceride (1-18:0, 2-18:1) [endoplasmic reticulum membrane] + phosphatidylcholine (1-16:0, 2-16:1) [endoplasmic reticulum membrane]
   Genes: LRO1

309. PE (1-16:0, 2-18:1) diacylglycerol (1-18:0, 2-18:1) acyltransferase, ER membrane (No1)
   diglyceride (1-18:0, 2-18:1) [endoplasmic reticulum membrane] + phosphatidylethanolamine (1-16:0, 2-18:1) [endoplasmic reticulum membrane] + 0.080221 prot_P40345 [cytoplasm] → triglyceride (1-18:0, 2-18:1, 3-18:1) [endoplasmic reticulum membrane] + 1-acylglycerophosphoethanolamine (16:0) [endoplasmic reticulum membrane]
   Genes: LRO1

310. PE (1-16:1, 2-18:1) diacylglycerol (1-18:0, 2-18:1) acyltransferase, ER membrane (reversible) (No1)
   triglyceride (1-18:0, 2-18:1, 3-18:1) [endoplasmic reticulum membrane] + 1-acylglycerophosphoethanolamine (16:1) [endoplasmic reticulum membrane] + 0.080221 prot_P40345 [cytoplasm] → diglyceride (1-18:0, 2-18:1) [endoplasmic reticulum membrane] + phosphatidylethanolamine (1-16:1, 2-18:1) [endoplasmic reticulum membrane]
   Genes: LRO1

311. PE (1-16:1, 2-18:1) diacylglycerol (1-18:0, 2-18:1) acyltransferase, ER membrane (No1)
   diglyceride (1-18:0, 2-18:1) [endoplasmic reticulum membrane] + phosphatidylethanolamine (1-16:1, 2-18:1) [endoplasmic reticulum membrane] + 0.080221 prot_P40345 [cytoplasm] → triglyceride (1-18:0, 2-18:1, 3-18:1) [endoplasmic reticulum membrane] + 1-acylglycerophosphoethanolamine (16:1) [endoplasmic reticulum membrane]
   Genes: LRO1

312. PE (1-18:0, 2-18:1) diacylglycerol (1-18:0, 2-18:1) acyltransferase, ER membrane (reversible) (No1)
   triglyceride (1-18:0, 2-18:1, 3-18:1) [endoplasmic reticulum membrane] + 1-acylglycerophosphoethanolamine (18:0) [endoplasmic reticulum membrane] + 0.080221 prot_P40345 [cytoplasm] → diglyceride (1-18:0, 2-18:1) [endoplasmic reticulum membrane] + phosphatidylethanolamine (1-18:0, 2-18:1) [endoplasmic reticulum membrane]
   Genes: LRO1

313. PE (1-18:0, 2-18:1) diacylglycerol (1-18:0, 2-18:1) acyltransferase, ER membrane (No1)
   diglyceride (1-18:0, 2-18:1) [endoplasmic reticulum membrane] + phosphatidylethanolamine (1-18:0, 2-18:1) [endoplasmic reticulum membrane] + 0.080221 prot_P40345 [cytoplasm] → triglyceride (1-18:0, 2-18:1, 3-18:1) [endoplasmic reticulum membrane] + 1-acylglycerophosphoethanolamine (18:0) [endoplasmic reticulum membrane]
   Genes: LRO1

314. PE (1-18:1, 2-18:1) diacylglycerol (1-18:0, 2-18:1) acyltransferase, ER membrane (reversible) (No1)
   triglyceride (1-18:0, 2-18:1, 3-18:1) [endoplasmic reticulum membrane] + 1-acylglycerophosphoethanolamine (18:1) [endoplasmic reticulum membrane] + 0.080221 prot_P40345 [cytoplasm] → diglyceride (1-18:0, 2-18:1) [endoplasmic reticulum membrane] + phosphatidylethanolamine (1-18:1, 2-18:1) [endoplasmic reticulum membrane]
   Genes: LRO1

315. PE (1-18:1, 2-18:1) diacylglycerol (1-18:0, 2-18:1) acyltransferase, ER membrane (No1)
   diglyceride (1-18:0, 2-18:1) [endoplasmic reticulum membrane] + phosphatidylethanolamine (1-18:1, 2-18:1) [endoplasmic reticulum membrane] + 0.080221 prot_P40345 [cytoplasm] → triglyceride (1-18:0, 2-18:1, 3-18:1) [endoplasmic reticulum membrane] + 1-acylglycerophosphoethanolamine (18:1) [endoplasmic reticulum membrane]
   Genes: LRO1

316. PC (1-16:0, 2-18:1) diacylglycerol (1-18:0, 2-18:1) acyltransferase, ER membrane (reversible) (No1)
   triglyceride (1-18:0, 2-18:1, 3-18:1) [endoplasmic reticulum membrane] + 1-acylglycerophosphocholine (16:0) [endoplasmic reticulum membrane] + 0.080221 prot_P40345 [cytoplasm] → diglyceride (1-18:0, 2-18:1) [endoplasmic reticulum membrane] + phosphatidylcholine (1-16:0, 2-18:1) [endoplasmic reticulum membrane]
   Genes: LRO1

317. PC (1-16:0, 2-16:1) diacylglycerol (1-18:0, 2-18:1) acyltransferase, ER membrane (No1)
   diglyceride (1-18:0, 2-18:1) [endoplasmic reticulum membrane] + phosphatidylcholine (1-16:0, 2-16:1) [endoplasmic reticulum membrane] + 0.080221 prot_P40345 [cytoplasm] → triglyceride (1-18:0, 2-18:1, 3-16:1) [endoplasmic reticulum membrane] + 1-acylglycerophosphocholine (16:0) [endoplasmic reticulum membrane]
   Genes: LRO1

318. PC (1-18:0, 2-16:1) diacylglycerol (1-18:0, 2-18:1) acyltransferase, ER membrane (reversible) (No1)
   triglyceride (1-18:0, 2-18:1, 3-16:1) [endoplasmic reticulum membrane] + 1-acylglycerophosphocholine (18:0) [endoplasmic reticulum membrane] + 0.080221 prot_P40345 [cytoplasm] → diglyceride (1-18:0, 2-18:1) [endoplasmic reticulum membrane] + phosphatidylcholine (1-18:0, 2-16:1) [endoplasmic reticulum membrane]
   Genes: LRO1

319. PC (1-16:1, 2-16:1) diacylglycerol (1-18:0, 2-18:1) acyltransferase, ER membrane (No1)
   diglyceride (1-18:0, 2-18:1) [endoplasmic reticulum membrane] + phosphatidylcholine (1-16:1, 2-16:1) [endoplasmic reticulum membrane] + 0.080221 prot_P40345 [cytoplasm] → triglyceride (1-18:0, 2-18:1, 3-16:1) [endoplasmic reticulum membrane] + 1-acylglycerophosphocholine (16:1) [endoplasmic reticulum membrane]
   Genes: LRO1

320. PC (1-18:1, 2-16:1) diacylglycerol (1-18:0, 2-18:1) acyltransferase, ER membrane (reversible) (No1)
   triglyceride (1-18:0, 2-18:1, 3-16:1) [endoplasmic reticulum membrane] + 1-acylglycerophosphocholine (18:1) [endoplasmic reticulum membrane] + 0.080221 prot_P40345 [cytoplasm] → diglyceride (1-18:0, 2-18:1) [endoplasmic reticulum membrane] + phosphatidylcholine (1-18:1, 2-16:1) [endoplasmic reticulum membrane]
   Genes: LRO1

321. PC (1-18:0, 2-16:1) diacylglycerol (1-18:0, 2-18:1) acyltransferase, ER membrane (No1)
   diglyceride (1-18:0, 2-18:1) [endoplasmic reticulum membrane] + phosphatidylcholine (1-18:0, 2-16:1) [endoplasmic reticulum membrane] + 0.080221 prot_P40345 [cytoplasm] → triglyceride (1-18:0, 2-18:1, 3-16:1) [endoplasmic reticulum membrane] + 1-acylglycerophosphocholine (18:0) [endoplasmic reticulum membrane]
   Genes: LRO1

322. PC (1-18:0, 2-18:1) diacylglycerol (1-18:0, 2-18:1) acyltransferase, ER membrane (reversible) (No1)
   triglyceride (1-18:0, 2-18:1, 3-18:1) [endoplasmic reticulum membrane] + 1-acylglycerophosphocholine (18:0) [endoplasmic reticulum membrane] + 0.080221 prot_P40345 [cytoplasm] → diglyceride (1-18:0, 2-18:1) [endoplasmic reticulum membrane] + phosphatidylcholine (1-18:0, 2-18:1) [endoplasmic reticulum membrane]
   Genes: LRO1

323. PC (1-18:1, 2-16:1) diacylglycerol (1-18:0, 2-18:1) acyltransferase, ER membrane (No1)
   diglyceride (1-18:0, 2-18:1) [endoplasmic reticulum membrane] + phosphatidylcholine (1-18:1, 2-16:1) [endoplasmic reticulum membrane] + 0.080221 prot_P40345 [cytoplasm] → triglyceride (1-18:0, 2-18:1, 3-16:1) [endoplasmic reticulum membrane] + 1-acylglycerophosphocholine (18:1) [endoplasmic reticulum membrane]
   Genes: LRO1

324. PC (1-18:1, 2-18:1) diacylglycerol (1-18:0, 2-18:1) acyltransferase, ER membrane (reversible) (No1)
   triglyceride (1-18:0, 2-18:1, 3-18:1) [endoplasmic reticulum membrane] + 1-acylglycerophosphocholine (18:1) [endoplasmic reticulum membrane] + 0.080221 prot_P40345 [cytoplasm] → diglyceride (1-18:0, 2-18:1) [endoplasmic reticulum membrane] + phosphatidylcholine (1-18:1, 2-18:1) [endoplasmic reticulum membrane]
   Genes: LRO1

325. PC (1-16:0, 2-18:1) diacylglycerol (1-18:0, 2-18:1) acyltransferase, ER membrane (No1)
   diglyceride (1-18:0, 2-18:1) [endoplasmic reticulum membrane] + phosphatidylcholine (1-16:0, 2-18:1) [endoplasmic reticulum membrane] + 0.080221 prot_P40345 [cytoplasm] → triglyceride (1-18:0, 2-18:1, 3-18:1) [endoplasmic reticulum membrane] + 1-acylglycerophosphocholine (16:0) [endoplasmic reticulum membrane]
   Genes: LRO1

326. PC (1-16:1, 2-18:1) diacylglycerol (1-18:0, 2-18:1) acyltransferase, ER membrane (reversible) (No1)
   triglyceride (1-18:0, 2-18:1, 3-18:1) [endoplasmic reticulum membrane] + 1-acylglycerophosphocholine (16:1) [endoplasmic reticulum membrane] + 0.080221 prot_P40345 [cytoplasm] → diglyceride (1-18:0, 2-18:1) [endoplasmic reticulum membrane] + phosphatidylcholine (1-16:1, 2-18:1) [endoplasmic reticulum membrane]
   Genes: LRO1

327. PC (1-16:1, 2-18:1) diacylglycerol (1-18:0, 2-18:1) acyltransferase, ER membrane (No1)
   diglyceride (1-18:0, 2-18:1) [endoplasmic reticulum membrane] + phosphatidylcholine (1-16:1, 2-18:1) [endoplasmic reticulum membrane] + 0.080221 prot_P40345 [cytoplasm] → triglyceride (1-18:0, 2-18:1, 3-18:1) [endoplasmic reticulum membrane] + 1-acylglycerophosphocholine (16:1) [endoplasmic reticulum membrane]
   Genes: LRO1

328. PC (1-16:1, 2-16:1) diacylglycerol (1-18:1, 2-18:1) acyltransferase, ER membrane (reversible) (No1)
   triglyceride (1-18:1, 2-18:1, 3-16:1) [endoplasmic reticulum membrane] + 1-acylglycerophosphocholine (16:1) [endoplasmic reticulum membrane] + 0.080221 prot_P40345 [cytoplasm] → diglyceride (1-18:1, 2-18:1) [endoplasmic reticulum membrane] + phosphatidylcholine (1-16:1, 2-16:1) [endoplasmic reticulum membrane]
   Genes: LRO1

329. diacylglycerol acyltransferase (1-18:1, 2-18:1, 3-16:0), ER membrane (arm)
   palmitoyl-CoA + diglyceride (1-18:1, 2-18:1) → pmet_r_2375  (endoplasmic reticulum membrane)
   Genes: ARE1 or ARE2 or DGA1

330. diacylglycerol acyltransferase (1-18:1, 2-18:1, 3-16:0), ER membrane (No1)
   2.69e-08 prot_P25628 [cytoplasm] + pmet_r_2375 [endoplasmic reticulum membrane] → coenzyme A [endoplasmic reticulum membrane] + triglyceride (1-18:1, 2-18:1, 3-16:0) [endoplasmic reticulum membrane]
   Genes: ARE1

331. diacylglycerol acyltransferase (1-18:1, 2-18:1, 3-16:0), ER membrane (No2)
   2.69e-08 prot_P53629 [cytoplasm] + pmet_r_2375 [endoplasmic reticulum membrane] → coenzyme A [endoplasmic reticulum membrane] + triglyceride (1-18:1, 2-18:1, 3-16:0) [endoplasmic reticulum membrane]
   Genes: ARE2

332. diacylglycerol acyltransferase (1-18:1, 2-18:1, 3-16:0), ER membrane (No3)
   0.00030193 prot_Q08650 [cytoplasm] + pmet_r_2375 [endoplasmic reticulum membrane] → coenzyme A [endoplasmic reticulum membrane] + triglyceride (1-18:1, 2-18:1, 3-16:0) [endoplasmic reticulum membrane]
   Genes: DGA1

333. diacylglycerol acyltransferase (1-18:1, 2-18:1, 3-16:1), ER membrane (arm)
   palmitoleoyl-CoA(4-) + diglyceride (1-18:1, 2-18:1) → pmet_r_2383  (endoplasmic reticulum membrane)
   Genes: ARE1 or ARE2 or DGA1

334. diacylglycerol acyltransferase (1-18:1, 2-18:1, 3-16:1), ER membrane (No1)
   2.69e-08 prot_P25628 [cytoplasm] + pmet_r_2383 [endoplasmic reticulum membrane] → coenzyme A [endoplasmic reticulum membrane] + triglyceride (1-18:1, 2-18:1, 3-16:1) [endoplasmic reticulum membrane]
   Genes: ARE1

335. PE (1-16:0, 2-16:1) diacylglycerol (1-18:1, 2-18:1) acyltransferase, ER membrane (reversible) (No1)
   triglyceride (1-18:1, 2-18:1, 3-16:1) [endoplasmic reticulum membrane] + 1-acylglycerophosphoethanolamine (16:0) [endoplasmic reticulum membrane] + 0.080221 prot_P40345 [cytoplasm] → diglyceride (1-18:1, 2-18:1) [endoplasmic reticulum membrane] + phosphatidylethanolamine (1-16:0, 2-16:1) [endoplasmic reticulum membrane]
   Genes: LRO1

336. diacylglycerol acyltransferase (1-18:1, 2-18:1, 3-18:0), ER membrane (arm)
   stearoyl-CoA + diglyceride (1-18:1, 2-18:1) → pmet_r_2391  (endoplasmic reticulum membrane)
   Genes: ARE1 or ARE2 or DGA1

337. diacylglycerol acyltransferase (1-18:1, 2-18:1, 3-18:0), ER membrane (No1)
   2.69e-08 prot_P25628 [cytoplasm] + pmet_r_2391 [endoplasmic reticulum membrane] → coenzyme A [endoplasmic reticulum membrane] + triglyceride (1-18:1, 2-18:1, 3-18:0) [endoplasmic reticulum membrane]
   Genes: ARE1

338. diacylglycerol acyltransferase (1-18:1, 2-18:1, 3-18:0), ER membrane (No2)
   2.69e-08 prot_P53629 [cytoplasm] + pmet_r_2391 [endoplasmic reticulum membrane] → coenzyme A [endoplasmic reticulum membrane] + triglyceride (1-18:1, 2-18:1, 3-18:0) [endoplasmic reticulum membrane]
   Genes: ARE2

339. diacylglycerol acyltransferase (1-18:1, 2-18:1, 3-18:0), ER membrane (No3)
   0.00030193 prot_Q08650 [cytoplasm] + pmet_r_2391 [endoplasmic reticulum membrane] → coenzyme A [endoplasmic reticulum membrane] + triglyceride (1-18:1, 2-18:1, 3-18:0) [endoplasmic reticulum membrane]
   Genes: DGA1

340. diacylglycerol acyltransferase (1-18:1, 2-18:1, 3-18:1), ER membrane (arm)
   oleoyl-CoA + diglyceride (1-18:1, 2-18:1) → pmet_r_2399  (endoplasmic reticulum membrane)
   Genes: ARE1 or ARE2 or DGA1

341. diacylglycerol acyltransferase (1-18:1, 2-18:1, 3-18:1), ER membrane (No1)
   2.69e-08 prot_P25628 [cytoplasm] + pmet_r_2399 [endoplasmic reticulum membrane] → coenzyme A [endoplasmic reticulum membrane] + triglyceride (1-18:1, 2-18:1, 3-18:1) [endoplasmic reticulum membrane]
   Genes: ARE1

342. PE (1-16:0, 2-18:1) diacylglycerol (1-18:1, 2-18:1) acyltransferase, ER membrane (reversible) (No1)
   triglyceride (1-18:1, 2-18:1, 3-18:1) [endoplasmic reticulum membrane] + 1-acylglycerophosphoethanolamine (16:0) [endoplasmic reticulum membrane] + 0.080221 prot_P40345 [cytoplasm] → diglyceride (1-18:1, 2-18:1) [endoplasmic reticulum membrane] + phosphatidylethanolamine (1-16:0, 2-18:1) [endoplasmic reticulum membrane]
   Genes: LRO1

343. PE (1-16:0, 2-16:1) diacylglycerol (1-18:1, 2-18:1) acyltransferase, ER membrane (No1)
   diglyceride (1-18:1, 2-18:1) [endoplasmic reticulum membrane] + phosphatidylethanolamine (1-16:0, 2-16:1) [endoplasmic reticulum membrane] + 0.080221 prot_P40345 [cytoplasm] → triglyceride (1-18:1, 2-18:1, 3-16:1) [endoplasmic reticulum membrane] + 1-acylglycerophosphoethanolamine (16:0) [endoplasmic reticulum membrane]
   Genes: LRO1

344. PE (1-16:1, 2-16:1) diacylglycerol (1-18:1, 2-18:1) acyltransferase, ER membrane (reversible) (No1)
   triglyceride (1-18:1, 2-18:1, 3-16:1) [endoplasmic reticulum membrane] + 1-acylglycerophosphoethanolamine (16:1) [endoplasmic reticulum membrane] + 0.080221 prot_P40345 [cytoplasm] → diglyceride (1-18:1, 2-18:1) [endoplasmic reticulum membrane] + phosphatidylethanolamine (1-16:1, 2-16:1) [endoplasmic reticulum membrane]
   Genes: LRO1

345. PE (1-16:1, 2-16:1) diacylglycerol (1-18:1, 2-18:1) acyltransferase, ER membrane (No1)
   diglyceride (1-18:1, 2-18:1) [endoplasmic reticulum membrane] + phosphatidylethanolamine (1-16:1, 2-16:1) [endoplasmic reticulum membrane] + 0.080221 prot_P40345 [cytoplasm] → triglyceride (1-18:1, 2-18:1, 3-16:1) [endoplasmic reticulum membrane] + 1-acylglycerophosphoethanolamine (16:1) [endoplasmic reticulum membrane]
   Genes: LRO1

346. PE (1-18:0, 2-16:1) diacylglycerol (1-18:1, 2-18:1) acyltransferase, ER membrane (reversible) (No1)
   triglyceride (1-18:1, 2-18:1, 3-16:1) [endoplasmic reticulum membrane] + 1-acylglycerophosphoethanolamine (18:0) [endoplasmic reticulum membrane] + 0.080221 prot_P40345 [cytoplasm] → diglyceride (1-18:1, 2-18:1) [endoplasmic reticulum membrane] + phosphatidylethanolamine (1-18:0, 2-16:1) [endoplasmic reticulum membrane]
   Genes: LRO1

347. PE (1-18:0, 2-16:1) diacylglycerol (1-18:1, 2-18:1) acyltransferase, ER membrane (No1)
   diglyceride (1-18:1, 2-18:1) [endoplasmic reticulum membrane] + phosphatidylethanolamine (1-18:0, 2-16:1) [endoplasmic reticulum membrane] + 0.080221 prot_P40345 [cytoplasm] → triglyceride (1-18:1, 2-18:1, 3-16:1) [endoplasmic reticulum membrane] + 1-acylglycerophosphoethanolamine (18:0) [endoplasmic reticulum membrane]
   Genes: LRO1

348. PE (1-18:1, 2-16:1) diacylglycerol (1-18:1, 2-18:1) acyltransferase, ER membrane (reversible) (No1)
   triglyceride (1-18:1, 2-18:1, 3-16:1) [endoplasmic reticulum membrane] + 1-acylglycerophosphoethanolamine (18:1) [endoplasmic reticulum membrane] + 0.080221 prot_P40345 [cytoplasm] → diglyceride (1-18:1, 2-18:1) [endoplasmic reticulum membrane] + phosphatidylethanolamine (1-18:1, 2-16:1) [endoplasmic reticulum membrane]
   Genes: LRO1

349. PE (1-18:1, 2-16:1) diacylglycerol (1-18:1, 2-18:1) acyltransferase, ER membrane (No1)
   diglyceride (1-18:1, 2-18:1) [endoplasmic reticulum membrane] + phosphatidylethanolamine (1-18:1, 2-16:1) [endoplasmic reticulum membrane] + 0.080221 prot_P40345 [cytoplasm] → triglyceride (1-18:1, 2-18:1, 3-16:1) [endoplasmic reticulum membrane] + 1-acylglycerophosphoethanolamine (18:1) [endoplasmic reticulum membrane]
   Genes: LRO1

350. PC (1-16:0, 2-16:1) diacylglycerol (1-18:1, 2-18:1) acyltransferase, ER membrane (reversible) (No1)
   triglyceride (1-18:1, 2-18:1, 3-16:1) [endoplasmic reticulum membrane] + 1-acylglycerophosphocholine (16:0) [endoplasmic reticulum membrane] + 0.080221 prot_P40345 [cytoplasm] → diglyceride (1-18:1, 2-18:1) [endoplasmic reticulum membrane] + phosphatidylcholine (1-16:0, 2-16:1) [endoplasmic reticulum membrane]
   Genes: LRO1

351. PE (1-16:0, 2-18:1) diacylglycerol (1-18:1, 2-18:1) acyltransferase, ER membrane (No1)
   diglyceride (1-18:1, 2-18:1) [endoplasmic reticulum membrane] + phosphatidylethanolamine (1-16:0, 2-18:1) [endoplasmic reticulum membrane] + 0.080221 prot_P40345 [cytoplasm] → triglyceride (1-18:1, 2-18:1, 3-18:1) [endoplasmic reticulum membrane] + 1-acylglycerophosphoethanolamine (16:0) [endoplasmic reticulum membrane]
   Genes: LRO1

352. PE (1-16:1, 2-18:1) diacylglycerol (1-18:1, 2-18:1) acyltransferase, ER membrane (reversible) (No1)
   triglyceride (1-18:1, 2-18:1, 3-18:1) [endoplasmic reticulum membrane] + 1-acylglycerophosphoethanolamine (16:1) [endoplasmic reticulum membrane] + 0.080221 prot_P40345 [cytoplasm] → diglyceride (1-18:1, 2-18:1) [endoplasmic reticulum membrane] + phosphatidylethanolamine (1-16:1, 2-18:1) [endoplasmic reticulum membrane]
   Genes: LRO1

353. PE (1-16:1, 2-18:1) diacylglycerol (1-18:1, 2-18:1) acyltransferase, ER membrane (No1)
   diglyceride (1-18:1, 2-18:1) [endoplasmic reticulum membrane] + phosphatidylethanolamine (1-16:1, 2-18:1) [endoplasmic reticulum membrane] + 0.080221 prot_P40345 [cytoplasm] → triglyceride (1-18:1, 2-18:1, 3-18:1) [endoplasmic reticulum membrane] + 1-acylglycerophosphoethanolamine (16:1) [endoplasmic reticulum membrane]
   Genes: LRO1

354. PE (1-18:0, 2-18:1) diacylglycerol (1-18:1, 2-18:1) acyltransferase, ER membrane (reversible) (No1)
   triglyceride (1-18:1, 2-18:1, 3-18:1) [endoplasmic reticulum membrane] + 1-acylglycerophosphoethanolamine (18:0) [endoplasmic reticulum membrane] + 0.080221 prot_P40345 [cytoplasm] → diglyceride (1-18:1, 2-18:1) [endoplasmic reticulum membrane] + phosphatidylethanolamine (1-18:0, 2-18:1) [endoplasmic reticulum membrane]
   Genes: LRO1

355. PE (1-18:0, 2-18:1) diacylglycerol (1-18:1, 2-18:1) acyltransferase, ER membrane (No1)
   diglyceride (1-18:1, 2-18:1) [endoplasmic reticulum membrane] + phosphatidylethanolamine (1-18:0, 2-18:1) [endoplasmic reticulum membrane] + 0.080221 prot_P40345 [cytoplasm] → triglyceride (1-18:1, 2-18:1, 3-18:1) [endoplasmic reticulum membrane] + 1-acylglycerophosphoethanolamine (18:0) [endoplasmic reticulum membrane]
   Genes: LRO1

356. PE (1-18:1, 2-18:1) diacylglycerol (1-18:1, 2-18:1) acyltransferase, ER membrane (reversible) (No1)
   triglyceride (1-18:1, 2-18:1, 3-18:1) [endoplasmic reticulum membrane] + 1-acylglycerophosphoethanolamine (18:1) [endoplasmic reticulum membrane] + 0.080221 prot_P40345 [cytoplasm] → diglyceride (1-18:1, 2-18:1) [endoplasmic reticulum membrane] + phosphatidylethanolamine (1-18:1, 2-18:1) [endoplasmic reticulum membrane]
   Genes: LRO1

357. PE (1-18:1, 2-18:1) diacylglycerol (1-18:1, 2-18:1) acyltransferase, ER membrane (No1)
   diglyceride (1-18:1, 2-18:1) [endoplasmic reticulum membrane] + phosphatidylethanolamine (1-18:1, 2-18:1) [endoplasmic reticulum membrane] + 0.080221 prot_P40345 [cytoplasm] → triglyceride (1-18:1, 2-18:1, 3-18:1) [endoplasmic reticulum membrane] + 1-acylglycerophosphoethanolamine (18:1) [endoplasmic reticulum membrane]
   Genes: LRO1

358. PC (1-16:0, 2-18:1) diacylglycerol (1-18:1, 2-18:1) acyltransferase, ER membrane (reversible) (No1)
   triglyceride (1-18:1, 2-18:1, 3-18:1) [endoplasmic reticulum membrane] + 1-acylglycerophosphocholine (16:0) [endoplasmic reticulum membrane] + 0.080221 prot_P40345 [cytoplasm] → diglyceride (1-18:1, 2-18:1) [endoplasmic reticulum membrane] + phosphatidylcholine (1-16:0, 2-18:1) [endoplasmic reticulum membrane]
   Genes: LRO1

359. PC (1-16:0, 2-16:1) diacylglycerol (1-18:1, 2-18:1) acyltransferase, ER membrane (No1)
   diglyceride (1-18:1, 2-18:1) [endoplasmic reticulum membrane] + phosphatidylcholine (1-16:0, 2-16:1) [endoplasmic reticulum membrane] + 0.080221 prot_P40345 [cytoplasm] → triglyceride (1-18:1, 2-18:1, 3-16:1) [endoplasmic reticulum membrane] + 1-acylglycerophosphocholine (16:0) [endoplasmic reticulum membrane]
   Genes: LRO1

360. PC (1-18:0, 2-16:1) diacylglycerol (1-18:1, 2-18:1) acyltransferase, ER membrane (reversible) (No1)
   triglyceride (1-18:1, 2-18:1, 3-16:1) [endoplasmic reticulum membrane] + 1-acylglycerophosphocholine (18:0) [endoplasmic reticulum membrane] + 0.080221 prot_P40345 [cytoplasm] → diglyceride (1-18:1, 2-18:1) [endoplasmic reticulum membrane] + phosphatidylcholine (1-18:0, 2-16:1) [endoplasmic reticulum membrane]
   Genes: LRO1

361. PC (1-16:1, 2-16:1) diacylglycerol (1-18:1, 2-18:1) acyltransferase, ER membrane (No1)
   diglyceride (1-18:1, 2-18:1) [endoplasmic reticulum membrane] + phosphatidylcholine (1-16:1, 2-16:1) [endoplasmic reticulum membrane] + 0.080221 prot_P40345 [cytoplasm] → triglyceride (1-18:1, 2-18:1, 3-16:1) [endoplasmic reticulum membrane] + 1-acylglycerophosphocholine (16:1) [endoplasmic reticulum membrane]
   Genes: LRO1

362. PC (1-18:1, 2-16:1) diacylglycerol (1-18:1, 2-18:1) acyltransferase, ER membrane (reversible) (No1)
   triglyceride (1-18:1, 2-18:1, 3-16:1) [endoplasmic reticulum membrane] + 1-acylglycerophosphocholine (18:1) [endoplasmic reticulum membrane] + 0.080221 prot_P40345 [cytoplasm] → diglyceride (1-18:1, 2-18:1) [endoplasmic reticulum membrane] + phosphatidylcholine (1-18:1, 2-16:1) [endoplasmic reticulum membrane]
   Genes: LRO1

363. PC (1-18:0, 2-16:1) diacylglycerol (1-18:1, 2-18:1) acyltransferase, ER membrane (No1)
   diglyceride (1-18:1, 2-18:1) [endoplasmic reticulum membrane] + phosphatidylcholine (1-18:0, 2-16:1) [endoplasmic reticulum membrane] + 0.080221 prot_P40345 [cytoplasm] → triglyceride (1-18:1, 2-18:1, 3-16:1) [endoplasmic reticulum membrane] + 1-acylglycerophosphocholine (18:0) [endoplasmic reticulum membrane]
   Genes: LRO1

364. PC (1-18:0, 2-18:1) diacylglycerol (1-18:1, 2-18:1) acyltransferase, ER membrane (reversible) (No1)
   triglyceride (1-18:1, 2-18:1, 3-18:1) [endoplasmic reticulum membrane] + 1-acylglycerophosphocholine (18:0) [endoplasmic reticulum membrane] + 0.080221 prot_P40345 [cytoplasm] → diglyceride (1-18:1, 2-18:1) [endoplasmic reticulum membrane] + phosphatidylcholine (1-18:0, 2-18:1) [endoplasmic reticulum membrane]
   Genes: LRO1

365. PC (1-18:1, 2-16:1) diacylglycerol (1-18:1, 2-18:1) acyltransferase, ER membrane (No1)
   diglyceride (1-18:1, 2-18:1) [endoplasmic reticulum membrane] + phosphatidylcholine (1-18:1, 2-16:1) [endoplasmic reticulum membrane] + 0.080221 prot_P40345 [cytoplasm] → triglyceride (1-18:1, 2-18:1, 3-16:1) [endoplasmic reticulum membrane] + 1-acylglycerophosphocholine (18:1) [endoplasmic reticulum membrane]
   Genes: LRO1

366. PC (1-18:1, 2-18:1) diacylglycerol (1-18:1, 2-18:1) acyltransferase, ER membrane (reversible) (No1)
   triglyceride (1-18:1, 2-18:1, 3-18:1) [endoplasmic reticulum membrane] + 1-acylglycerophosphocholine (18:1) [endoplasmic reticulum membrane] + 0.080221 prot_P40345 [cytoplasm] → diglyceride (1-18:1, 2-18:1) [endoplasmic reticulum membrane] + phosphatidylcholine (1-18:1, 2-18:1) [endoplasmic reticulum membrane]
   Genes: LRO1

Subsystem: Glycerolipid metabolism